A KEGG organism pathway
Organism: Kosakonia sacchari (Prokaryotes > Bacteria > Enterobacteria > Kosakonia)
The steps and any description are KEGG's general ones. This genome's genes are matched to them by orthology.

Genes
C813_20190: DNA mismatch repair protein MutS [K03555]
C813_12955: DNA mismatch repair protein MutL [K03572]
C813_19985: DNA mismatch repair endonuclease MutH [K03573]
C813_14465: DNA helicase II [K03657; EC 5.6.2.4]
C813_00125: exodeoxyribonuclease I [K01141; EC 3.1.11.1]
C813_22090: exodeoxyribonuclease VII large subunit [K03601; EC 3.1.11.6]
C813_09935: exodeoxyribonuclease VII small subunit [K03602; EC 3.1.11.6]
C813_01100: exodeoxyribonuclease X [K10857; EC 3.1.11.-]
C813_19665: single-stranded-DNA-specific exonuclease RecJ [K07462; EC 3.1.-.-]
C813_13730: ssDNA-binding protein [K03111]
C813_25290: DNA polymerase III subunit alpha [K02337; EC 2.7.7.7]
C813_15540: DNA polymerase III subunit beta [K02338; EC 2.7.7.7]
C813_09535: DNA polymerase III subunit gamma/tau [K02343; EC 2.7.7.7]
C813_08420: DNA polymerase III subunit delta [K02340; EC 2.7.7.7]
C813_05555: DNA polymerase III subunit delta' [K02341; EC 2.7.7.7]
C813_10695: DNA polymerase III subunit epsilon [K02342; EC 2.7.7.7]
C813_01105: DNA polymerase III subunit theta [K02345; EC 2.7.7.7]
C813_12415: DNA polymerase III subunit chi [K02339; EC 2.7.7.7]
C813_11805: DNA polymerase III subunit psi [K02344; EC 2.7.7.7]
C813_16010: DNA ligase
ligA (C813_22470): DNA ligase (NAD(+)) LigA [K01972; EC 6.5.1.2]
C813_25855: DNA adenine methylase [K06223; EC 2.1.1.72]

This pathway is Mismatch repair - Kosakonia sacchari.
KEGG pathway ksa03430
Class: Genetic Information Processing > Replication and repair
